Organism: Geosporobacter ferrireducens. Proteins placed by automatic annotation (unreviewed entries).

Sub-pathway: acetyl-CoA from acetate
Step 1 of 2: acetate kinase (EC 2.7.2.1). Genes: ackA (Gferi_01605, A0A1D8GC09)
  acetate + ATP = acetyl phosphate + ADP [RHEA:11352]

Pathway: acetyl-CoA biosynthesis (metabolic intermediate biosynthesis) in Geosporobacter ferrireducens.
